# RNA processing > RNA modification > tRNA maturation > tRNA uridylation

Organism: Marchantia polymorpha
Source: MapMan bin assignment (MapMan store resource 538)

RNA processing > RNA modification > tRNA maturation > tRNA uridylation > tRNA dihydrouridine synthase (5):
mapoly0125s0018, mapoly0035s0067, mapoly0159s0020, mapoly0048s0005, mapoly0013s0118

RNA processing > RNA modification > tRNA maturation > tRNA uridylation > tRNA amino-3-propylcarboxyuridine synthase (DTWD2) (2):
mapoly0032s0131, mapoly0023s0152

Identifier: 16.2.4.9
Parent bin: RNA processing > RNA modification > tRNA maturation
Child terms with annotated genes: RNA processing > RNA modification > tRNA maturation > tRNA uridylation > tRNA dihydrouridine synthase (5); RNA processing > RNA modification > tRNA maturation > tRNA uridylation > tRNA amino-3-propylcarboxyuridine synthase (DTWD2) (2)
